Organism: Rattus norvegicus (translated from human by orthology)
Evidence: text mining, prediction, high-throughput screens or automatic expansion of pathway diagrams; not curated as such by hand

Text-mined or predicted regulation:
- Transcription factors without a cited paper, each regulates transcription of [this gene product]: A0A8I5ZMQ8, A6IHU9, Egr1, Ets1, Hnf4a, Tfap2c [PAZAR, DoRothEA confidence D]; E2f4 [ARACNe-GTEx, PAZAR, DoRothEA confidence D]; Mbd2, Thap1 [ReMap, DoRothEA confidence D]

Target: Rnf126
Identifier: Q499Q1